Selenocompound metabolism - Cyclopterus lumpus (lumpfish)
KEGG pathway clum00450
Organism: Cyclopterus lumpus (lumpfish) (Eukaryotes > Animals > Fishes > other Teleostei)
Derived from the reference map by orthology, which does not show that the pathway is active here.
Class: Metabolism > Metabolism of other amino acids

## Reactions
  L-Selenocysteine => L-Alanine + Hydrogen selenide. L-Selenocysteine + Reduced acceptor <=> Hydrogen selenide + L-Alanine + Acceptor (R03599, EC 4.4.1.16). Catalysed by selenocysteine lyase: scly (117729267).
  Hydrogen selenide => Selenophosphoric acid. ATP + Hydrogen selenide + H2O <=> AMP + Selenophosphoric acid + Orthophosphate (R03595, EC 2.7.9.3). Catalysed by selenide, water dikinase: sephs1 (117732289), sephs3 (117732960).
  O-Phosphoseryl-tRNA(Sec) + Selenophosphoric acid => L-Selenocysteinyl-tRNA(Sec). O-Phosphoseryl-tRNA(Sec) + Selenophosphoric acid + H2O <=> L-Selenocysteinyl-tRNA(Sec) + 2 Orthophosphate (R08224, EC 2.9.1.2). Catalysed by O-phospho-L-seryl-tRNASec:L-selenocysteinyl-tRNA synthase: sepsecs (117747965).
  Selenate => Adenylyl selenate. ATP + Selenate <=> Diphosphate + Adenylyl selenate (R04929, EC 2.7.7.4). Catalysed by 3'-phosphoadenosine 5'-phosphosulfate synthase: papss1 (117730456), 117743897.
  Se-Methyl-L-selenocysteine => Methaneselenol. Se-Methyl-L-selenocysteine + H2O <=> Pyruvate + Ammonia + Methaneselenol (R09366, EC 4.4.1.1, 4.4.1.13). Catalysed by kynurenine---oxoglutarate transaminase / cysteine-S-conjugate beta-lyase / glutamine---phenylpyruvate transaminase: 117730007, 117740871, 117740872, kyat1 (117740927); cystathionine gamma-lyase: 117729520.
  Se-Methyl-L-selenocysteine => Methylselenopyruvate. Se-Methyl-L-selenocysteine + 4-Methylthio-2-oxobutanoic acid <=> Methylselenopyruvate + L-Methionine (R09373, EC 2.6.1.-). Catalysed by kynurenine---oxoglutarate transaminase / cysteine-S-conjugate beta-lyase / glutamine---phenylpyruvate transaminase: 117730007, 117740871, 117740872, kyat1.
  L-Selenocystathionine => Selenohomocysteine. L-Selenocystathionine + H2O <=> Selenohomocysteine + Ammonia + Pyruvate (R04941, EC 4.4.1.13). Catalysed by kynurenine---oxoglutarate transaminase / cysteine-S-conjugate beta-lyase / glutamine---phenylpyruvate transaminase: 117730007, 117740871, 117740872, kyat1.
  Selenohomocysteine => L-Selenomethionine. Selenohomocysteine + 5-Methyltetrahydropteroyltri-L-glutamate <=> L-Selenomethionine + Tetrahydropteroyltri-L-glutamate (R09365, EC 2.1.1.13). Catalysed by 5-methyltetrahydrofolate--homocysteine methyltransferase: mtr (117748683).
  L-Selenomethionine => Methaneselenol. L-Selenomethionine + H2O <=> Methaneselenol + Ammonia + 2-Oxobutanoate (R04770, EC 4.4.1.1). Catalysed by cystathionine gamma-lyase: 117729520.
  L-Selenomethionine => Selenomethionyl-tRNA(Met). ATP + L-Selenomethionine + tRNA(Met) <=> AMP + Diphosphate + Selenomethionyl-tRNA(Met) (R04773, EC 6.1.1.10). Catalysed by methionyl-tRNA synthetase: mars1 (117730289), mars2 (117737799).
  Selenite => Hydrogen selenide. Hydrogen selenide + 3 NADP+ + 3 H2O <=> Selenite + 3 NADPH + 5 H+ (R03596, EC 1.8.1.9). Catalysed by thioredoxin reductase (NADPH): txnrd3 (117731199), txnrd2.2 (117736209).
  L-Seryl-tRNA(Sec) => O-Phosphoseryl-tRNA(Sec). L-Seryl-tRNA(Sec) + ATP <=> O-Phosphoseryl-tRNA(Sec) + ADP (R08223, EC 2.7.1.164). Catalysed by O-phosphoseryl-tRNA(Sec) kinase: pstk (117749167).
  Methylselenic acid => Methaneselenol. 2 NADPH + 2 H+ + Methylselenic acid <=> 2 NADP+ + 2 H2O + Methaneselenol (R09372, EC 1.8.1.9). Catalysed by thioredoxin reductase (NADPH): txnrd3, txnrd2.2.
